One subsystem of Chlorella Ohadii GEM (fayazsoleymani/c_ohadii_GEM), a genome-scale metabolic model of Chlorella ohadii: 63 reactions and 4 genes.

reaction | equation | compartment | EC | gene rule | PMID
1-18:2-2-18:2-digalactosyldiacylglycerol desaturase | 1-18:2-2-18:2-digalactosyldiacylglycerol + 2 Reduced-ferredoxins + 2 H+ + oxygen → 1-18:3-2-18:2-digalactosyldiacylglycerol + 2 Oxidized-ferredoxins + 2 H2O | thylakoidPlastid | 1.14.19.35 | KAI7841385.1 | -
1-18:3-2-18:3-digalactosyldiacylglycerol synthase;1-18:3-2-18:2-digalactosyldiacylglycerol desaturase | 1-18:3-2-18:2-digalactosyldiacylglycerol + 2 Reduced-ferredoxins + 2 H+ + oxygen → 1-18:3-2-18:3-digalactosyldiacylglycerol + 2 Oxidized-ferredoxins + 2 H2O | thylakoidPlastid | 1.14.19.35 | KAI7841385.1 | -
1-16:0-2-18:2-digalactosyldiacylglycerol desaturase | 1-16:0-2-18:2-digalactosyldiacylglycerol + 2 Reduced-ferredoxins + 2 H+ + oxygen → 1-16:0-2-18:3-digalactosyldiacylglycerol + 2 Oxidized-ferredoxins + 2 H2O | thylakoidPlastid | 1.14.19.35 | KAI7841385.1 | -
1-18:3-2-16:0-monogalactosyldiacylglycerol desaturase | 1-18:3-2-16:0-monogalactosyldiacylglycerol + 2 H+ + oxygen + 2 Reduced-ferredoxins → [GL0501] MGDG(18:3(9Z,12Z,15Z)/16:1(7Z)), prokaryotic + 2 H2O + 2 Oxidized-ferredoxins | chloroplast | 1.14.19.42 | KAI7845853.1 or KAI7836294.1 | -
1-18:3-2-16:1-monogalactosyldiacylglycerol desaturase | [GL0501] MGDG(18:3(9Z,12Z,15Z)/16:1(7Z)), prokaryotic + 2 H+ + oxygen + 2 Reduced-ferredoxins → [GL0501] MGDG(18:3(9Z,12Z,15Z)/16:2(7Z,10Z)), prokaryotic + 2 H2O + 2 Oxidized-ferredoxins | chloroplast | 1.14.19.23 | KAI7840751.1 | -
sn-2 acyl-lipid omega-3 desaturase, chloroplastic | [GL0501] MGDG(18:3(9Z,12Z,15Z)/16:2(7Z,10Z)), prokaryotic + 2 H+ + oxygen + 2 Reduced-ferredoxins → [GL0501] MGDG(18:3(9Z,12Z,15Z)/16:3(7Z,10Z,13Z)), prokaryotic + 2 H2O + 2 Oxidized-ferredoxins | chloroplast | - | KAI7841385.1 | -
Acyl-lipid (7-3)-desaturase, chloroplastic | [GL0501] MGDG(18:3(9Z,12Z,15Z)/16:3(7Z,10Z,13Z)), prokaryotic + 2 H+ + oxygen + 2 Reduced-ferredoxins → [GL0501] MGDG(18:3(9Z,12Z,15Z)/16:4(4Z,7Z,10Z,13Z)), prokaryotic + 2 H2O + 2 Oxidized-ferredoxins | chloroplast | - | - | -
sn-2 acyl-lipid omega-3 desaturase, chloroplastic | [GL0501] MGDG(18:3(9Z,12Z,15Z)/16:2(7Z,10Z)), prokaryotic + 2 H+ + oxygen + 2 Reduced-ferredoxins → [GL0501] MGDG(18:3(9Z,12Z,15Z)/16:3(7Z,10Z,13Z)), prokaryotic + 2 H2O + 2 Oxidized-ferredoxins | chloroplast | - | KAI7841385.1 | - Closed in the default model.
1-18:2-2-18:2-digalactosyldiacylglycerol desaturase;1-18:2-2-18:3-digalactosyldiacylglycerol synthase | 1-18:2-2-18:2-digalactosyldiacylglycerol + 2 Reduced-ferredoxins + 2 H+ + oxygen → 1-18:2-2-18:3-digalactosyldiacylglycerol + 2 Oxidized-ferredoxins + 2 H2O | thylakoidPlastid | 1.14.19.35 | KAI7841385.1 | -
1-18:2-2-18:3-digalactosyldiacylglycerol desaturase | 1-18:2-2-18:3-digalactosyldiacylglycerol + 2 Reduced-ferredoxins + 2 H+ + oxygen → 1-18:3-2-18:3-digalactosyldiacylglycerol + 2 Oxidized-ferredoxins + 2 H2O | thylakoidPlastid | 1.14.19.35 | KAI7841385.1 | -
1-18:2-2-18:2-monogalactosyldiacylglycerol desaturase;1-18:2-2-18:3-monogalactosyldiacylglycerol synthase | 1-18:2-2-18:2-monogalactosyldiacylglycerol + 2 Reduced-ferredoxins + 2 H+ + oxygen → 1-18:2-2-18:3-monogalactosyldiacylglycerol + 2 Oxidized-ferredoxins + 2 H2O | thylakoidPlastid | 1.14.19.35 | KAI7841385.1 | -
1-18:2-2-18:3-monogalactosyldiacylglycerol desaturase;1-18:2-2-18:3-monogalactosyldiacylglyceroldesaturase | 1-18:2-2-18:3-monogalactosyldiacylglycerol + 2 Reduced-ferredoxins + 2 H+ + oxygen → 1-18:3-2-18:3-monogalactosyldiacylglycerol + 2 Oxidized-ferredoxins + 2 H2O | thylakoidPlastid | 1.14.19.35 | KAI7841385.1 | -
1-18:2-2-16:0-monogalactosyldiacylglycerol desaturase | 2 Reduced-ferredoxins + 2 H+ + oxygen + 1-18:2-2-16:0-monogalactosyldiacylglycerol → 2 Oxidized-ferredoxins + 2 H2O + 1-18:3-2-16:0-monogalactosyldiacylglycerol | thylakoidPlastid | 1.14.19.35 | KAI7841385.1 | -
1-18:3-2-16:0-monogalactosyldiacylglycerol desaturase_thylakoidPlastid | 2 Reduced-ferredoxins + 2 H+ + oxygen + 1-18:3-2-16:0-monogalactosyldiacylglycerol → 2 Oxidized-ferredoxins + 2 H2O + 1-(9Z,12Z,15Z-octadecatrienoyl)-2-(7Z-hexadecenoyl)-3-O-beta-D-galactosyl-sn-glycerol | thylakoidPlastid | - | KAI7845853.1 | - Closed in the default model.
1-18:2-2-18:2-monogalactosyldiacylglycerol desaturase | 1-18:2-2-18:2-monogalactosyldiacylglycerol + 2 Reduced-ferredoxins + 2 H+ + oxygen → 1-18:3-2-18:2-monogalactosyldiacylglycerol + 2 Oxidized-ferredoxins + 2 H2O | thylakoidPlastid | 1.14.19.35 | KAI7841385.1 | -
1-18:3-2-18:2-monogalactosyldiacylglycerol desaturase | 1-18:3-2-18:2-monogalactosyldiacylglycerol + 2 Reduced-ferredoxins + 2 H+ + oxygen → 1-18:3-2-18:3-monogalactosyldiacylglycerol + 2 Oxidized-ferredoxins + 2 H2O | thylakoidPlastid | 1.14.99.35 | KAI7841385.1 | -
1-18:1-2-16:0-monogalactosyldiacylglycerol desaturase | [GL0501] MGDG(18:1(9Z)/16:0), prokaryotic + 2 H+ + oxygen + 2 Reduced-ferredoxins → 1-18:2-2-16:0-monogalactosyldiacylglycerol + 2 H2O + 2 Oxidized-ferredoxins | chloroplast | - | KAI7840751.1 | -
1-18:2-2-16:0-monogalactosyldiacylglycerol desaturase | 1-18:2-2-16:0-monogalactosyldiacylglycerol + 2 H+ + oxygen + 2 Reduced-ferredoxins → [GL0501] MGDG(18:2(9Z,12Z)/16:1(7Z)), prokaryotic + 2 H2O + 2 Oxidized-ferredoxins | chloroplast | - | KAI7845853.1 or KAI7836294.1 | -
omega-6 fatty acid desaturase, chloroplastic | [GL0501] MGDG(18:2(9Z,12Z)/16:1(7Z)), prokaryotic + 2 H+ + oxygen + 2 Reduced-ferredoxins → [GL0501] MGDG(18:2(9Z,12Z)/16:2(7Z,10Z)), prokaryotic + 2 H2O + 2 Oxidized-ferredoxins | chloroplast | - | KAI7840751.1 | -
sn-2 acyl-lipid omega-3 desaturase, chloroplastic | [GL0501] MGDG(18:2(9Z,12Z)/16:2(7Z,10Z)), prokaryotic + 2 H+ + oxygen + 2 Reduced-ferredoxins → [GL0501] MGDG(18:3(9Z,12Z,15Z)/16:2(7Z,10Z)), prokaryotic + 2 H2O + 2 Oxidized-ferredoxins | chloroplast | - | KAI7841385.1 | -
sn-2 acyl-lipid omega-3 desaturase, chloroplastic | [GL0501] MGDG(18:2(9Z,12Z)/16:2(7Z,10Z)), prokaryotic + 2 H+ + oxygen + 2 Reduced-ferredoxins → [GL0501] MGDG(18:2(9Z,12Z)/16:3(7Z,10Z,13Z)), prokaryotic + 2 H2O + 2 Oxidized-ferredoxins | chloroplast | - | KAI7841385.1 | -
sn-2 acyl-lipid omega-3 desaturase, chloroplastic | [GL0501] MGDG(18:2(9Z,12Z)/16:3(7Z,10Z,13Z)), prokaryotic + 2 H+ + oxygen + 2 Reduced-ferredoxins → [GL0501] MGDG(18:3(9Z,12Z,15Z)/16:3(7Z,10Z,13Z)), prokaryotic + 2 H2O + 2 Oxidized-ferredoxins | chloroplast | - | KAI7841385.1 | -
Acyl-lipid (7-3)-desaturase, chloroplastic | [GL0501] MGDG(18:2(9Z,12Z)/16:2(7Z,10Z)), prokaryotic + 2 H+ + oxygen + 2 Reduced-ferredoxins → [GL0501] MGDG(18:2(9Z,12Z)/16:3(4Z,7Z,10Z)), prokaryotic + 2 H2O + 2 Oxidized-ferredoxins | chloroplast | - | - | -
sn-2 acyl-lipid omega-3 desaturase, chloroplastic | [GL0501] MGDG(18:2(9Z,12Z)/16:3(4Z,7Z,10Z)), prokaryotic + 2 H+ + oxygen + 2 Reduced-ferredoxins → [GL0501] MGDG(18:2(9Z,12Z)/16:4(4Z,7Z,10Z,13Z)), prokaryotic + 2 H2O + 2 Oxidized-ferredoxins | chloroplast | - | - | -
sn-2 acyl-lipid omega-3 desaturase, chloroplastic | [GL0501] MGDG(18:2(9Z,12Z)/16:1(7Z)), prokaryotic + 2 H+ + oxygen + 2 Reduced-ferredoxins → [GL0501] MGDG(18:3(9Z,12Z,15Z)/16:1(7Z)), prokaryotic + 2 H2O + 2 Oxidized-ferredoxins | chloroplast | - | KAI7841385.1 | -
omega-6 fatty acid desaturase, chloroplastic | [GL0501] MGDG(18:2(9Z,12Z)/16:1(7Z)), prokaryotic + 2 H+ + oxygen + 2 Reduced-ferredoxins → [GL0501] MGDG(18:2(9Z,12Z)/16:2(7Z,10Z)), prokaryotic + 2 H2O + 2 Oxidized-ferredoxins | chloroplast | - | KAI7840751.1 | - Closed in the default model.
1-18:2-2-16:0-monogalactosyldiacylglycerol desaturase | 1-18:2-2-16:0-monogalactosyldiacylglycerol + 2 H+ + oxygen + 2 Reduced-ferredoxins → [GL0501] MGDG(18:2(9Z,12Z)/16:1(7Z)), prokaryotic + 2 H2O + 2 Oxidized-ferredoxins | chloroplast | 1.14.19.42 | KAI7845853.1 or KAI7836294.1 | - Closed in the default model.
palmitoyl-(glycerolipid) 7-desaturase | [GL0501] MGDG(18:1(9Z)/16:0), prokaryotic + 2 H+ + oxygen + 2 Reduced-ferredoxins → [GL0501] MGDG(18:1(9Z)/16:1(7Z)), prokaryotic + 2 H2O + 2 Oxidized-ferredoxins | chloroplast | - | KAI7845853.1 or KAI7836294.1 | -
omega-6 fatty acid desaturase, chloroplastic | [GL0501] MGDG(18:1(9Z)/16:1(7Z)), prokaryotic + 2 H+ + oxygen + 2 Reduced-ferredoxins → [GL0501] MGDG(18:2(9Z,12Z)/16:1(7Z)), prokaryotic + 2 H2O + 2 Oxidized-ferredoxins | chloroplast | - | KAI7840751.1 | -
omega-6 fatty acid desaturase, chloroplastic | [GL0501] MGDG(18:1(9Z)/16:1(7Z)), prokaryotic + 2 H+ + oxygen + 2 Reduced-ferredoxins → [GL0501] MGDG(18:1(9Z)/16:2(7Z,10Z)), prokaryotic + 2 H2O + 2 Oxidized-ferredoxins | chloroplast | - | KAI7840751.1 | -
1-18:1-2-16:2-monogalactosyldiacylglycerol desaturase | [GL0501] MGDG(18:1(9Z)/16:2(7Z,10Z)), prokaryotic + 2 H+ + oxygen + 2 Reduced-ferredoxins → [GL0501] MGDG(18:1(9Z)/16:3(7Z,10Z,13Z)), prokaryotic + 2 H2O + 2 Oxidized-ferredoxins | chloroplast | 1.14.19.35 | KAI7841385.1 | -
1-18:1-2-16:3-monogalactosyldiacylglycerol desaturase | [GL0501] MGDG(18:1(9Z)/16:3(7Z,10Z,13Z)), prokaryotic + 2 H+ + oxygen + 2 Reduced-ferredoxins → [GL0501] MGDG(18:2(9Z,12Z)/16:3(7Z,10Z,13Z)), prokaryotic + 2 H2O + 2 Oxidized-ferredoxins | chloroplast | 1.14.19.23 | KAI7840751.1 | -
acyl-lipid (7-3)-desaturase, chloroplastic | [GL0501] MGDG(18:1(9Z)/16:3(7Z,10Z,13Z)), prokaryotic + 2 H+ + oxygen + 2 Reduced-ferredoxins → [GL0501] MGDG(18:1(9Z)/16:4(4Z,7Z,10Z,13Z)), prokaryotic + 2 H2O + 2 Oxidized-ferredoxins | chloroplast | - | - | -
omega-6 fatty acid desaturase, chloroplastic | [GL0501] MGDG(18:1(9Z)/16:2(7Z,10Z)), prokaryotic + 2 H+ + oxygen + 2 Reduced-ferredoxins → [GL0501] MGDG(18:2(9Z,12Z)/16:2(7Z,10Z)), prokaryotic + 2 H2O + 2 Oxidized-ferredoxins | chloroplast | - | KAI7840751.1 | -
sn-2 acyl-lipid omega-3 desaturase, chloroplastic | [GL0501] MGDG(18:1(9Z)/16:2(7Z,10Z)), prokaryotic + 2 H+ + oxygen + 2 Reduced-ferredoxins → [GL0501] MGDG(18:1(9Z)/16:3(7Z,10Z,13Z)), prokaryotic + 2 H2O + 2 Oxidized-ferredoxins | chloroplast | - | KAI7841385.1 | -
acyl-lipid (7-3)-desaturase, chloroplastic | [GL0501] MGDG(18:1(9Z)/16:2(7Z,10Z)), prokaryotic + 2 H+ + oxygen + 2 Reduced-ferredoxins → [GL0501] MGDG(18:1(9Z)/16:3(4Z,7Z,10Z)), prokaryotic + 2 H2O + 2 Oxidized-ferredoxins | chloroplast | - | - | -
sn-2 acyl-lipid omega-3 desaturase, chloroplastic | [GL0501] MGDG(18:1(9Z)/16:3(4Z,7Z,10Z)), prokaryotic + 2 H+ + oxygen + 2 Reduced-ferredoxins → [GL0501] MGDG(18:1(9Z)/16:4(4Z,7Z,10Z,13Z)), prokaryotic + 2 H2O + 2 Oxidized-ferredoxins | chloroplast | - | KAI7841385.1 | -
sn-2 acyl-lipid omega-3 desaturase, chloroplastic | [GL0501] MGDG(18:1(9Z)/16:2(7Z,10Z)), prokaryotic + 2 H+ + oxygen + 2 Reduced-ferredoxins → [GL0501] MGDG(18:1(9Z)/16:3(7Z,10Z,13Z)), prokaryotic + 2 H2O + 2 Oxidized-ferredoxins | chloroplast | - | KAI7841385.1 | - Closed in the default model.
omega-6 fatty acid desaturase, chloroplastic | [GL0501] MGDG(18:1(9Z)/16:1(7Z)), prokaryotic + 2 H+ + oxygen + 2 Reduced-ferredoxins → [GL0501] MGDG(18:1(9Z)/16:2(7Z,10Z)), prokaryotic + 2 H2O + 2 Oxidized-ferredoxins | chloroplast | - | KAI7840751.1 | - Closed in the default model.
omega-6 fatty acid desaturase, chloroplastic | [GL0501] DGDG(18:1(9Z)/16:0), prokaryotic + 2 H+ + oxygen + 2 Reduced-ferredoxins → [GL0501] DGDG(18:2(9Z,12Z)/16:0), prokaryotic + 2 H2O + 2 Oxidized-ferredoxins | chloroplast | - | KAI7840751.1 | -
sn-2 acyl-lipid omega-3 desaturase, chloroplastic | [GL0501] DGDG(18:2(9Z,12Z)/16:0), prokaryotic + 2 H+ + oxygen + 2 Reduced-ferredoxins → [GL0501] DGDG(18:3(9Z,12Z,15Z)/16:0), prokaryotic + 2 H2O + 2 Oxidized-ferredoxins | chloroplast | - | KAI7841385.1 | -
omega-6 fatty acid desaturase, chloroplastic | [GL0501] DGDG(18:1(9Z)/16:1(7Z)), prokaryotic + 2 H+ + oxygen + 2 Reduced-ferredoxins → [GL0501] DGDG(18:2(9Z,12Z)/16:1(7Z)), prokaryotic + 2 H2O + 2 Oxidized-ferredoxins | chloroplast | - | KAI7840751.1 | -
sn-2 acyl-lipid omega-3 desaturase, chloroplastic | [GL0501] DGDG(18:2(9Z,12Z)/16:1(7Z)), prokaryotic + 2 H+ + oxygen + 2 Reduced-ferredoxins → [GL0501] DGDG(18:3(9Z,12Z,15Z)/16:1(7Z)), prokaryotic + 2 H2O + 2 Oxidized-ferredoxins | chloroplast | - | KAI7841385.1 | -
omega-6 fatty acid desaturase, chloroplastic | [GL0501] DGDG(18:1(9Z)/16:2(7Z,10Z)), prokaryotic + 2 H+ + oxygen + 2 Reduced-ferredoxins → [GL0501] DGDG(18:2(9Z,12Z)/16:2(7Z,10Z)), prokaryotic + 2 H2O + 2 Oxidized-ferredoxins | chloroplast | - | KAI7840751.1 | -
sn-2 acyl-lipid omega-3 desaturase, chloroplastic | [GL0501] DGDG(18:2(9Z,12Z)/16:2(7Z,10Z)), prokaryotic + 2 H+ + oxygen + 2 Reduced-ferredoxins → [GL0501] DGDG(18:3(9Z,12Z,15Z)/16:2(7Z,10Z)), prokaryotic + 2 H2O + 2 Oxidized-ferredoxins | chloroplast | - | KAI7841385.1 | -
omega-6 fatty acid desaturase, chloroplastic | [GL0501] DGDG(18:1(9Z)/16:3(7Z,10Z,13Z)), prokaryotic + 2 H+ + oxygen + 2 Reduced-ferredoxins → [GL0501] DGDG(18:2(9Z,12Z)/16:3(7Z,10Z,13Z)), prokaryotic + 2 H2O + 2 Oxidized-ferredoxins | chloroplast | - | KAI7840751.1 | -
sn-2 acyl-lipid omega-3 desaturase, chloroplastic | [GL0501] DGDG(18:2(9Z,12Z)/16:3(7Z,10Z,13Z)), prokaryotic + 2 H+ + oxygen + 2 Reduced-ferredoxins → [GL0501] DGDG(18:3(9Z,12Z,15Z)/16:3(7Z,10Z,13Z)), prokaryotic + 2 H2O + 2 Oxidized-ferredoxins | chloroplast | - | KAI7841385.1 | -
sn-2 acyl-lipid omega-3 desaturase, chloroplastic | [GL0501] DGDG(18:2(9Z,12Z)/16:4(4Z,7Z,10Z,13Z)), prokaryotic + 2 H+ + oxygen + 2 Reduced-ferredoxins → [GL0501] DGDG(18:3(9Z,12Z,15Z)/16:4(4Z,7Z,10Z,13Z)), prokaryotic + 2 H2O + 2 Oxidized-ferredoxins | chloroplast | - | KAI7841385.1 | -
1-18:1-2-16:0-monogalactosyldiacylglycerol desaturase_endoplasmicReticulum | 2 H+ + oxygen + 2 Reduced-ferredoxins + [GL0501] MGDG(18:1(9Z)/16:0), prokaryotic → 2 H2O + 2 Oxidized-ferredoxins + 1-18:2-2-16:0-monogalactosyldiacylglycerol | endoplasmicReticulum | - | KAI7840751.1 | -
1-18:2-2-16:0-monogalactosyldiacylglycerol desaturase_endoplasmicReticulum | 2 H+ + oxygen + 2 Reduced-ferredoxins + 1-18:2-2-16:0-monogalactosyldiacylglycerol → 2 H2O + 2 Oxidized-ferredoxins + [GL0501] MGDG(18:2(9Z,12Z)/16:1(7Z)), prokaryotic | endoplasmicReticulum | - | KAI7836294.1 | -
omega-6 fatty acid desaturase, chloroplastic_endoplasmicReticulum | 2 H+ + oxygen + 2 Reduced-ferredoxins + [GL0501] MGDG(18:2(9Z,12Z)/16:1(7Z)), prokaryotic → 2 H2O + 2 Oxidized-ferredoxins + [GL0501] MGDG(18:2(9Z,12Z)/16:2(7Z,10Z)), prokaryotic | endoplasmicReticulum | - | KAI7840751.1 | -
palmitoyl-(glycerolipid) 7-desaturase_endoplasmicReticulum | 2 H+ + oxygen + 2 Reduced-ferredoxins + [GL0501] MGDG(18:1(9Z)/16:0), prokaryotic → 2 H2O + 2 Oxidized-ferredoxins + [GL0501] MGDG(18:1(9Z)/16:1(7Z)), prokaryotic | endoplasmicReticulum | - | KAI7836294.1 | -
omega-6 fatty acid desaturase, chloroplastic_endoplasmicReticulum | 2 H+ + oxygen + 2 Reduced-ferredoxins + [GL0501] MGDG(18:1(9Z)/16:1(7Z)), prokaryotic → 2 H2O + 2 Oxidized-ferredoxins + [GL0501] MGDG(18:1(9Z)/16:2(7Z,10Z)), prokaryotic | endoplasmicReticulum | - | KAI7840751.1 | -
Acyl-lipid (7-3)-desaturase, chloroplastic_cytoplasm | oxygen + 2 H+ + 2 Reduced-ferredoxins + [GL0501] MGDG(18:2(9Z,12Z)/16:2(7Z,10Z)), prokaryotic → 2 H2O + 2 Oxidized-ferredoxins + [GL0501] MGDG(18:2(9Z,12Z)/16:3(4Z,7Z,10Z)), prokaryotic | cytoplasm | - | - | -
sn-2 acyl-lipid omega-3 desaturase, chloroplastic_cytoplasm | oxygen + 2 H+ + 2 Reduced-ferredoxins + [GL0501] MGDG(18:2(9Z,12Z)/16:3(4Z,7Z,10Z)), prokaryotic → 2 H2O + 2 Oxidized-ferredoxins + [GL0501] MGDG(18:2(9Z,12Z)/16:4(4Z,7Z,10Z,13Z)), prokaryotic | cytoplasm | - | - | -
sn-2 acyl-lipid omega-3 desaturase, chloroplastic_thylakoidPlastid | 2 Reduced-ferredoxins + 2 H+ + oxygen + [GL0501] MGDG(18:1(9Z)/16:2(7Z,10Z)), prokaryotic → 2 Oxidized-ferredoxins + 2 H2O + [GL0501] MGDG(18:1(9Z)/16:3(7Z,10Z,13Z)), prokaryotic | thylakoidPlastid | - | KAI7841385.1 | -
acyl-lipid (7-3)-desaturase, chloroplastic_cytoplasm | oxygen + 2 H+ + 2 Reduced-ferredoxins + [GL0501] MGDG(18:1(9Z)/16:2(7Z,10Z)), prokaryotic → 2 H2O + 2 Oxidized-ferredoxins + [GL0501] MGDG(18:1(9Z)/16:3(4Z,7Z,10Z)), prokaryotic | cytoplasm | - | - | -
sn-2 acyl-lipid omega-3 desaturase, chloroplastic_thylakoidPlastid | 2 Reduced-ferredoxins + 2 H+ + oxygen + [GL0501] DGDG(18:2(9Z,12Z)/16:4(4Z,7Z,10Z,13Z)), prokaryotic → 2 Oxidized-ferredoxins + 2 H2O + [GL0501] DGDG(18:3(9Z,12Z,15Z)/16:4(4Z,7Z,10Z,13Z)), prokaryotic | thylakoidPlastid | - | KAI7841385.1 | -
1-18:3-2-16:0-monogalactosyldiacylglycerol desaturase | 1-18:3-2-16:0-monogalactosyldiacylglycerol + 2 H+ + oxygen + 2 Reduced-ferredoxins → [GL0501] MGDG(18:3(9Z,12Z,15Z)/16:1(7Z)), prokaryotic + 2 H2O + 2 Oxidized-ferredoxins | chloroplast | - | KAI7845853.1 or KAI7836294.1 | - Closed in the default model.
1-18:1-2-16:0-monogalactosyldiacylglycerol desaturase | [GL0501] MGDG(18:1(9Z)/16:0), prokaryotic + 2 H+ + oxygen + 2 Reduced-ferredoxins → 1-18:2-2-16:0-monogalactosyldiacylglycerol + 2 H2O + 2 Oxidized-ferredoxins | chloroplast | 1.14.19.23 | KAI7840751.1 | - Closed in the default model.
palmitoyl-(glycerolipid) 7-desaturase | [GL0501] MGDG(18:1(9Z)/16:0), prokaryotic + 2 H+ + oxygen + 2 Reduced-ferredoxins → [GL0501] MGDG(18:1(9Z)/16:1(7Z)), prokaryotic + 2 H2O + 2 Oxidized-ferredoxins | chloroplast | - | KAI7845853.1 or KAI7836294.1 | - Closed in the default model.
sn-2 acyl-lipid omega-3 desaturase, chloroplastic_thylakoidPlastid | 2 Reduced-ferredoxins + 2 H+ + oxygen + 1-(9Z,12Z,15Z-octadecatrienoyl)-2-(7Z,10Z-hexadecadienoyl)-3-O-beta-D-galactosyl-sn-glycerol → 2 Oxidized-ferredoxins + 2 H2O + 1-(9Z,12Z,15Z-octadecatrienoyl)-2-(7Z,10Z,13Z-hexadecatrienoyl)-3-O-beta-D-galactosyl-sn-glycerol | thylakoidPlastid | - | KAI7841385.1 | - Closed in the default model.
sn-2 acyl-lipid omega-3 desaturase, chloroplastic | [GL0501] DGDG(18:2(9Z,12Z)/16:4(4Z,7Z,10Z,13Z)), prokaryotic + 2 H+ + oxygen + 2 Reduced-ferredoxins → [GL0501] DGDG(18:3(9Z,12Z,15Z)/16:4(4Z,7Z,10Z,13Z)), prokaryotic + 2 H2O + 2 Oxidized-ferredoxins | chloroplast | - | KAI7841385.1 | - Closed in the default model.

Genes: KAI7841385.1, KAI7845853.1, KAI7836294.1, KAI7840751.1

Subsystem: glycolipid desaturation